Amino acid metabolism > biosynthesis > glutamate family > glutamate-derived amino acids > proline > main pathway
Calamus simplicifolius, MapMan bin assignment (PLAZA 5.0)

Identifier: 4.1.1.1.4.1
Parent bin: Amino acid metabolism > biosynthesis > glutamate family > glutamate-derived amino acids > proline
Child terms with annotated genes: Amino acid metabolism > biosynthesis > glutamate family > glutamate-derived amino acids > proline > main pathway > pyrroline-5-carboxylate synthetase (3); Amino acid metabolism > biosynthesis > glutamate family > glutamate-derived amino acids > proline > main pathway > pyrroline-5-carboxylate reductase (2)

Amino acid metabolism > biosynthesis > glutamate family > glutamate-derived amino acids > proline > main pathway > pyrroline-5-carboxylate synthetase (3):
CALSI_Maker00002305, CALSI_Maker00041469, CALSI_Maker00041474

Amino acid metabolism > biosynthesis > glutamate family > glutamate-derived amino acids > proline > main pathway > pyrroline-5-carboxylate reductase (2):
CALSI_Maker00043910, CALSI_Maker00009453
